Organism: Hordeum vulgare subsp. vulgare
Source: BarleyCyc enzyme list, placed on PMN pathways by enzyme name (computationally predicted pathway/genome database)

Reactions in order:
1. α,α-trehalose + H2O => β-D-glucopyranose + α-D-glucopyranose (EC 3.2.1.28; location: periplasm (sensu Gram-negative Bacteria), cytosol)
   enzyme: trehalase, encoded by HORVU.MOREX.r3.1HG0050920
2. D-glucopyranose + ATP => D-glucopyranose 6-phosphate + ADP + H+ (EC 2.7.1.1, 2.7.1.2)
   enzyme: hexokinase, encoded by HORVU.MOREX.r3.5HG0493150, HORVU.MOREX.r3.3HG0285830, HORVU.MOREX.r3.3HG0287930, HORVU.MOREX.r3.3HG0318700, HORVU.MOREX.r3.1HG0076640, HORVU.MOREX.r3.1HG0029910, HORVU.MOREX.r3.1HG0081790, HORVU.MOREX.r3.1HG0083440, HORVU.MOREX.r3.7HG0691700, HORVU.MOREX.r3.1HG0059550, HORVU.MOREX.r3.2HG0096210, HORVU.MOREX.r3.3HG0236800

Genes (13): HORVU.MOREX.r3.1HG0050920, HORVU.MOREX.r3.5HG0493150, HORVU.MOREX.r3.3HG0285830, HORVU.MOREX.r3.3HG0287930, HORVU.MOREX.r3.3HG0318700, HORVU.MOREX.r3.1HG0076640, HORVU.MOREX.r3.1HG0029910, HORVU.MOREX.r3.1HG0081790, HORVU.MOREX.r3.1HG0083440, HORVU.MOREX.r3.7HG0691700, HORVU.MOREX.r3.1HG0059550, HORVU.MOREX.r3.2HG0096210, HORVU.MOREX.r3.3HG0236800

Pathway name: trehalose degradation II (cytosolic)

Identifier: PWY0-1182
Pathway class: Trehalose Degradation
Linked pathways: α,α-trehalose -> trehalose biosynthesis I; β-D-glucose 6-phosphate -> glycolysis I (from glucose 6-phosphate)
Evidence in the reference record: experimental

Summary (from the reference record of this pathway):
General information: Until recently, the existence of α,α-trehalose (a disaccharide widespread among microorganisms and invertebrates and involved in stress protection, particularly with regard to desiccation, freezing, and heat stress), in vascular plants was under debate. However, trehalose has since been shown to be present in Arabidopsis [PMID 11161063, 11520870]. Trehalase, the enzyme activity that hydrolyses α,α-trehalose, is present in all organs of higher plants, with the highest activities in flowers. In Arabidopsis, trehalase activity is present in multiple tissues and it is particularly high in flowers [PMID 11161063]. In Arabidopsis, the formation of Clubroot, a disease characterized by stunted growth and by gall formation in the root system of infected plants, resulted in a strong increase in trehalase activity in the roots (including the hypocotyls) [PMID 12118885].
